MapMan bin: RNA processing > organelle machinery > RNA modification > C-to-U RNA editing > PPR-type RNA editing factor activities > RNA editing factor (SLO2)
Species: Petunia axillaris
Database: MapMan bin assignment (PLAZA 5.0)
Identifier: 16.11.3.3.4.2
Parent bin: RNA processing > organelle machinery > RNA modification > C-to-U RNA editing > PPR-type RNA editing factor activities

Genes assigned to this bin (1):
- Peaxi162Scf00681g00025
